phosphatidylcholine biosynthesis II

Organism: Zea mays M162W
Source: MaizeGDB_E2P2_M162W E2P2 pathway table (computationally predicted pathway/genome database)

Identifier: PWY4FS-2
Pathway class: Phosphatidylcholine Biosynthesis
Evidence in the reference record: experimental
References: PMID 11115895, 16666464, 16666397, 7998981

Summary (from the reference record of this pathway):
Phosphatidylcholine is one of the major constituents of membrane phospholipids (see superpathway of phospholipid biosynthesis II (plants)). The phosphatidylcholine biosynthetic pathways vary among different organisms. There are at least four alternative routes have been reported in plants. Two additional routes were reported in animals[PMID 438165] and bacteria[PMID 10858449]. 1) The Kennedy pathway (phosphatidylcholine biosynthesis I) depends on choline kinase and on the availability of choline. 2) The second pathway (depicted here) depends on three consecutive N-methylation steps that are carried out on phospho-bases, phosphoethanolamine, phospho-N-methylethanolamine, and phospho-N-dimethylethanolamine. 3) The third pathway (phosphatidylcholine biosynthesis III) depends on an initial N-methylation with phospho-base phosphoethanolamine, and followed by two downstream N-methylations on phosphatidyl-bases, phosphatidyl-N-methylethanolamine and phosphatidyl-N-dimethylethanolamine. In plants, phosphatidyl-N-methylethanolamine is believed to be derived from CDP-methylethanolamine, whereas in animals, it is a direct methylation product from phosphatidylethanolamine[PMID 438165]. 4) The forth pathway (phosphatidylcholine biosynthesis IV) depends on two N-methylations with phospho-base phosphoethanolamine and phospho-N-methylethanolamine, followed by a downstream N-methylation on phosphatidyl-base phosphatidyl-N-dimethylethanolamine. Radio tracer experiments with crude cell extracts suggested such a pathway in Lemna and carrot[PMID 16666464], but not in soybean. An Arabidopsis gene (AtNMT1) was isolated through functional complementation of a yeast mutant deficient in phosphatidylcholine. Assay of the AtNMT1 recombinant enzyme indicated that it catalyzes three sequential methylations of phosphoethanolamine to form phosphocholine[PMID 11115895].

Steps:
1. S-adenosyl-L-methionine + O-phosphoethanolamine => H+ + S-adenosyl-L-homocysteine + N-methylethanolamine phosphate (EC 2.1.1.103; 2.1.1.103-RXN)
   enzyme: phosphoethanolamine N-methyltransferase, encoded by Zm00033ab043830, Zm00033ab048430, Zm00033ab050170, Zm00033ab144090, Zm00033ab156460, Zm00033ab165130, Zm00033ab234560, Zm00033ab236400, Zm00033ab312440, Zm00033ab361670, Zm00033ab366530, Zm00033ab375810, Zm00033ab382470, Zm00033ab389140
2. S-adenosyl-L-methionine + N-methylethanolamine phosphate => H+ + N-dimethylethanolamine phosphate + S-adenosyl-L-homocysteine (EC 2.1.1.103; RXN-5642)
   no enzyme is linked to this step in the database
3. S-adenosyl-L-methionine + N-dimethylethanolamine phosphate => H+ + phosphocholine + S-adenosyl-L-homocysteine (EC 2.1.1.103; RXN-5643)
   no enzyme is linked to this step in the database
4. H+ + phosphocholine + CTP => CDP-choline + diphosphate (EC 2.7.7.15; 2.7.7.15-RXN)
   enzyme: choline-phosphate cytidylyltransferase, encoded by Zm00033ab026060, Zm00033ab182060, Zm00033ab246730, Zm00033ab403580, Zm00033ab439750
5. a 1,2-diacyl-sn-glycerol + CDP-choline => a phosphatidylcholine + CMP + H+ (EC 2.7.8.2; RXN-5781)
   enzyme: diacylglycerol cholinephosphotransferase, encoded by Zm00033ab243510, Zm00033ab273610, Zm00033ab293740, Zm00033ab295940, Zm00033ab408630

Genes (24): Zm00033ab043830, Zm00033ab048430, Zm00033ab050170, Zm00033ab144090, Zm00033ab156460, Zm00033ab165130, Zm00033ab234560, Zm00033ab236400, Zm00033ab312440, Zm00033ab361670, Zm00033ab366530, Zm00033ab375810, Zm00033ab382470, Zm00033ab389140, Zm00033ab026060, Zm00033ab182060, Zm00033ab246730, Zm00033ab403580, Zm00033ab439750, Zm00033ab243510, Zm00033ab273610, Zm00033ab293740, Zm00033ab295940, Zm00033ab408630
